A KEGG organism pathway
Organism: Humulus lupulus (common hop) (Eukaryotes > Plants > Eudicots > Hemp family)
Genes are placed on KEGG's reference pathway by orthology. The organism may not use every step.
Only part of this genome's gene assignments is listed here.

[Reactions]
- Hexadecanoic acid => 16-Hydroxypalmitate. Hexadecanoic acid + [Reduced NADPH---hemoprotein reductase] + Oxygen <=> 16-Hydroxypalmitate + [Oxidized NADPH---hemoprotein reductase] + H2O (R09451, EC 1.14.14.80). Catalysed by long-chain fatty acid omega-monooxygenase: 133813920.
- 16-Hydroxypalmitate => 10,16-Dihydroxyhexadecanoic acid. 16-Hydroxypalmitate + NADPH + Oxygen + H+ <=> 10,16-Dihydroxyhexadecanoic acid + NADP+ + H2O (R09460, EC 1.14.-.-). Catalysed by cytochrome P450 family 77 subfamily A: 133795336.
- (9Z)-Octadecenoic acid => 18-Hydroxyoleate. (9Z)-Octadecenoic acid + [Reduced NADPH---hemoprotein reductase] + Oxygen <=> 18-Hydroxyoleate + [Oxidized NADPH---hemoprotein reductase] + H2O (R09452, EC 1.14.14.80). Catalysed by long-chain fatty acid omega-monooxygenase: 133791232; long-chain fatty acid omega-monooxygenase: 133813920.
- Docosanoic acid => 22-Hydroxydocosanoate. Docosanoic acid + NADPH + Oxygen + H+ <=> 22-Hydroxydocosanoate + NADP+ + H2O (R09454, EC 1.14.-.-). Catalysed by fatty acid omega-hydroxylase: 133796515.
- 9,10-Epoxystearate => 9,10-Epoxy-18-hydroxystearate. 9,10-Epoxystearate + NADPH + Oxygen + H+ <=> 9,10-Epoxy-18-hydroxystearate + NADP+ + H2O (R09453, EC 1.14.-.-). Catalysed by fatty acid omega-hydroxylase: 133785452.

The pathway described above: Cutin, suberine and wax biosynthesis - Humulus lupulus (common hop)
KEGG pathway hlp00073
Class: Metabolism > Lipid metabolism
